Pathway: Pantothenate and CoA biosynthesis - Shigella flexneri NCTC1 (serotype 2a)
KEGG pathway sft00770
Organism: Shigella flexneri NCTC1 (serotype 2a) (Prokaryotes > Bacteria > Enterobacteria > Shigella)
The steps and any description are KEGG's general ones. This genome's genes are matched to them by orthology.
Class: Metabolism > Metabolism of cofactors and vitamins

## Pantothenate biosynthesis, valine/L-aspartate => pantothenate (module M00119, complete in this genome)
(1) L-Valine <=> 3-Methyl-2-oxobutanoic acid. L-Valine + 2-Oxoglutarate <=> 3-Methyl-2-oxobutanoic acid + L-Glutamate (R01214, EC 2.6.1.42). Catalysed by branched-chain amino acid aminotransferase: ilvE (NCTC1_04158).
(2) 3-Methyl-2-oxobutanoic acid => 2-Dehydropantoate. 5,10-Methylenetetrahydrofolate + 3-Methyl-2-oxobutanoic acid + H2O <=> Tetrahydrofolate + 2-Dehydropantoate (R01226, EC 2.1.2.11). Catalysed by 3-methyl-2-oxobutanoate hydroxymethyltransferase: panB (NCTC1_00134).
(3) 2-Dehydropantoate <=> (R)-Pantoate. (R)-Pantoate + NADP+ <=> 2-Dehydropantoate + NADPH + H+ (R02472, EC 1.1.1.169). Catalysed by 2-dehydropantoate 2-reductase: panE (NCTC1_00372).
(4) New starting compound: L-Aspartate => beta-Alanine. L-Aspartate <=> beta-Alanine + CO2 (R00489, EC 4.1.1.11). Catalysed by aspartate 1-decarboxylase: panD (NCTC1_00131).
(5) (R)-Pantoate + beta-Alanine => Pantothenate. ATP + (R)-Pantoate + beta-Alanine <=> AMP + Diphosphate + Pantothenate (R02473, EC 6.3.2.1). Catalysed by pantoate--beta-alanine ligase: panC (NCTC1_00133).

## Coenzyme A biosynthesis, pantothenate => CoA (module M00120, complete in this genome)
(1) Pantothenate => D-4'-Phosphopantothenate. ATP + Pantothenate <=> ADP + D-4'-Phosphopantothenate (R03018, EC 2.7.1.33). Catalysed by type I pantothenate kinase: coaA (NCTC1_04392).
(2) D-4'-Phosphopantothenate => (R)-4'-Phosphopantothenoyl-L-cysteine. CTP + D-4'-Phosphopantothenate + L-Cysteine <=> CMP + Diphosphate + (R)-4'-Phosphopantothenoyl-L-cysteine (R04231, EC 6.3.2.5). Catalysed by phosphopantothenoylcysteine decarboxylase / phosphopantothenate---cysteine ligase: dfp (NCTC1_03973).
(3) (R)-4'-Phosphopantothenoyl-L-cysteine => Pantetheine 4'-phosphate. (R)-4'-Phosphopantothenoyl-L-cysteine <=> Pantetheine 4'-phosphate + CO2 (R03269, EC 4.1.1.36). Catalysed by phosphopantothenoylcysteine decarboxylase / phosphopantothenate---cysteine ligase: dfp.
(4) Pantetheine 4'-phosphate <=> Dephospho-CoA. ATP + Pantetheine 4'-phosphate <=> Diphosphate + Dephospho-CoA (R03035, EC 2.7.7.3). Catalysed by pantetheine-phosphate adenylyltransferase: coaD (NCTC1_03968).
(5) Dephospho-CoA => CoA. ATP + Dephospho-CoA <=> ADP + CoA (R00130, EC 2.7.1.24). Catalysed by dephospho-CoA kinase: coaE (NCTC1_00100).

## Further reactions
  Pantetheine 4'-phosphate <=> Dephospho-CoA. Dephospho-CoA + H2O <=> Pantetheine 4'-phosphate + AMP (R03036, EC 3.6.1.9). Catalysed by nucleoside triphosphate diphosphatase: mazG (NCTC1_03075).
  CoA + Apo-[acyl-carrier protein] => Acyl-carrier protein + Adenosine 3',5'-bisphosphate. CoA + Apo-[acyl-carrier protein] <=> Adenosine 3',5'-bisphosphate + Acyl-carrier protein (R01625, EC 2.7.8.7, 2.7.8.-). Catalysed by holo-[acyl-carrier protein] synthase: acpS (NCTC1_02886); 4'-phosphopantetheinyl transferase: yhhU (NCTC1_03774).
  Acyl-carrier protein => Pantetheine 4'-phosphate + Apo-[acyl-carrier protein]. Acyl-carrier protein + H2O <=> Pantetheine 4'-phosphate + Apo-[acyl-carrier protein] (R01623, EC 3.1.4.14). Catalysed by acyl carrier protein phosphodiesterase: acpH (NCTC1_00351).
  Pyruvate => (S)-2-Acetolactate. (S)-2-Acetolactate + CO2 <=> 2 Pyruvate (R00226, EC 2.2.1.6). Catalysed by acetolactate synthase I/II/III large subunit: ilvG (NCTC1_04156), ilvB (NCTC1_04092), ilvI (NCTC1_00075); acetolactate synthase I/III small subunit: ilvN (NCTC1_04093), ilvH (NCTC1_00076); acetolactate synthase II small subunit: ilvM (NCTC1_04157).
  (S)-2-Acetolactate => (R)-2,3-Dihydroxy-3-methylbutanoate. (R)-2,3-Dihydroxy-3-methylbutanoate + NADP+ <=> (S)-2-Acetolactate + NADPH + H+ (R04439, EC 1.1.1.86). Catalysed by ketol-acid reductoisomerase: ilvC (NCTC1_04162).
  (R)-2,3-Dihydroxy-3-methylbutanoate => 3-Methyl-2-oxobutanoic acid. (R)-2,3-Dihydroxy-3-methylbutanoate <=> 3-Methyl-2-oxobutanoic acid + H2O (R04441, EC 4.2.1.9). Catalysed by dihydroxy-acid dehydratase: ilvD (NCTC1_04159).
  5,6-Dihydrouracil <=> Uracil. 5,6-Dihydrouracil + NAD+ <=> Uracil + NADH + H+ (R00977, EC 1.3.1.1). Catalysed by dihydropyrimidine dehydrogenase (NAD+) subunit PreT: preT (NCTC1_02451); dihydropyrimidine dehydrogenase (NAD+) subunit PreA: preA_2 (NCTC1_02453).
  Pantetheine => Pantetheine 4'-phosphate. ATP + Pantetheine <=> ADP + Pantetheine 4'-phosphate (R02971, EC 2.7.1.33). Catalysed by type I pantothenate kinase: coaA.
  N-((R)-Pantothenoyl)-L-cysteine => (R)-4'-Phosphopantothenoyl-L-cysteine. ATP + N-((R)-Pantothenoyl)-L-cysteine <=> ADP + (R)-4'-Phosphopantothenoyl-L-cysteine (R04391, EC 2.7.1.33). Catalysed by type I pantothenate kinase: coaA.

## Modules complete in this genome
  Valine/isoleucine biosynthesis, pyruvate => valine / 2-oxobutanoate => isoleucine (M00019)
  Pantothenate biosynthesis, valine/L-aspartate => pantothenate (M00119)
  Coenzyme A biosynthesis, pantothenate => CoA (M00120)
